A KEGG organism pathway
Organism: Paraprevotella clara (Prokaryotes > Bacteria > Bacteroidota > Paraprevotella)
Projected from a reference pathway through KEGG orthologs, so not all of it need apply to this organism.

Genes
- htpG (PC1C4_19410): chaperone protein htpG [K04079]
- PC1C4_t00150: tRNA-Met [K14230]
- PC1C4_t00240: tRNA-Met [K14230]
- PC1C4_t00260: tRNA-Met [K14230]
- dnaK (PC1C4_14280): chaperone protein DnaK [K04043]
- groL (PC1C4_01650): 60 kDa chaperonin [K04077; EC 5.6.1.7]

This pathway is Integrated stress response (ISR) signaling pathway - Paraprevotella clara.
KEGG pathway pclr04156
Class: Cellular Processes > Cell growth and death
